A KEGG organism pathway
Organism: Vibrio spartinae (Prokaryotes > Bacteria > other Gammaproteobacteria > Vibrio)
Genes are placed on KEGG's reference pathway by orthology. The organism may not use every step.

Reaction sequence 1:
1) D-Glucuronate <=> D-Fructuronate (R01482, EC 5.3.1.12). Catalysed by glucuronate isomerase: uxaC (Vspart_02932).
2) D-Fructuronate <=> D-Mannonate. D-Mannonate + NAD+ <=> D-Fructuronate + NADH + H+ (R02454, EC 1.1.1.57). Catalysed by fructuronate reductase: por_1 (Vspart_02931), por_2 (Vspart_03583).
3) D-Mannonate <=> 2-Dehydro-3-deoxy-D-gluconate. D-Mannonate <=> 2-Dehydro-3-deoxy-D-gluconate + H2O (R05606, EC 4.2.1.8). Catalysed by mannonate dehydratase: uxuA (Vspart_02925); mannonate dehydratase: rspA (Vspart_03582).
4) 2-Dehydro-3-deoxy-D-gluconate <=> 2-Dehydro-3-deoxy-6-phospho-D-gluconate. ATP + 2-Dehydro-3-deoxy-D-gluconate <=> ADP + 2-Dehydro-3-deoxy-6-phospho-D-gluconate (R01541, EC 2.7.1.45). Catalysed by 2-dehydro-3-deoxygluconokinase: kdgK_2 (Vspart_02701), kdgK_3 (Vspart_02933).
5) 2-Dehydro-3-deoxy-6-phospho-D-gluconate <=> Pyruvate + D-Glyceraldehyde 3-phosphate. 2-Dehydro-3-deoxy-6-phospho-D-gluconate <=> D-Glyceraldehyde 3-phosphate + Pyruvate (R05605, EC 4.1.2.14). Catalysed by 2-dehydro-3-deoxyphosphogluconate aldolase / (4S)-4-hydroxy-2-oxoglutarate aldolase: eda_1 (Vspart_02702), eda_2 (Vspart_02934).

Reaction sequence 2:
1) D-Galacturonate <=> D-Tagaturonate (R01983, EC 5.3.1.12). Catalysed by glucuronate isomerase: uxaC.
2) D-Tagaturonate => D-Altronate. D-Altronate + NAD+ <=> D-Tagaturonate + NADH + H+ (R02555, EC 1.1.1.58). Catalysed by tagaturonate reductase: uxaB (Vspart_00856).
3) D-Altronate => 2-Dehydro-3-deoxy-D-gluconate. D-Altronate <=> 2-Dehydro-3-deoxy-D-gluconate + H2O (R01540, EC 4.2.1.7). Catalysed by altronate hydrolase: uxaA (Vspart_00857).
4) 2-Dehydro-3-deoxy-D-gluconate <=> 2-Dehydro-3-deoxy-6-phospho-D-gluconate. Reaction R01541 (kdgK_2, kdgK_3), as in step 4 of reaction sequence 1.
5) 2-Dehydro-3-deoxy-6-phospho-D-gluconate <=> Pyruvate + D-Glyceraldehyde 3-phosphate. Reaction R05605 (eda_1, eda_2), as in step 5 of reaction sequence 1.

Further reactions:
UDP-glucose <=> UDP-glucuronate. UDP-glucose + H2O + 2 NAD+ <=> UDP-glucuronate + 2 NADH + 2 H+ (R00286, EC 1.1.1.22). Catalysed by UDPglucose 6-dehydrogenase: ugd (Vspart_00160).
D-Xylulose <=> D-Xylulose 5-phosphate. ATP + D-Xylulose <=> ADP + D-Xylulose 5-phosphate (R01639, EC 2.7.1.17). Catalysed by xylulokinase: xylB_2 (Vspart_04134).
Pectin => Pectate. Pectin + n H2O <=> n Methanol + Pectate (R02362, EC 3.1.1.11). Catalysed by pectinesterase: pemA (Vspart_04020).
D-Glucose 1-phosphate => UDP-glucose. UTP + D-Glucose 1-phosphate <=> Diphosphate + UDP-glucose (R00289, EC 2.7.7.9). Catalysed by UTP--glucose-1-phosphate uridylyltransferase: gtaB (Vspart_02990).
L-Gulonate <=> D-Fructuronate. L-Gulonate + NAD+ <=> D-Fructuronate + NADH + H+ (R10848, EC 1.1.1.380). Catalysed by L-gulonate 5-dehydrogenase: yjmD (Vspart_03580).
3-Dehydro-L-gulonate <=> (4R,5S)-4,5,6-Trihydroxy-2,3-dioxohexanoate. 3-Dehydro-L-gulonate + NAD+ <=> (4R,5S)-4,5,6-Trihydroxy-2,3-dioxohexanoate + NADH + H+ (R02637, EC 1.1.1.130). Catalysed by 3-dehydro-L-gulonate 2-dehydrogenase: dlgD (Vspart_00567).
3-Dehydro-L-gulonate <=> (4R,5S)-4,5,6-Trihydroxy-2,3-dioxohexanoate. 3-Dehydro-L-gulonate + NADP+ <=> (4R,5S)-4,5,6-Trihydroxy-2,3-dioxohexanoate + NADPH + H+ (R02639, EC 1.1.1.130). Catalysed by 3-dehydro-L-gulonate 2-dehydrogenase: dlgD.
3-Dehydro-L-gulonate => 3-Dehydro-L-gulonate 6-phosphate. 3-Dehydro-L-gulonate + ATP <=> 3-Dehydro-L-gulonate 6-phosphate + ADP (R07127, EC 2.7.1.53). Catalysed by L-xylulokinase: lyx (Vspart_00572).
3-Dehydro-L-gulonate 6-phosphate => L-Xylulose 5-phosphate. 3-Dehydro-L-gulonate 6-phosphate + H+ <=> L-Xylulose 5-phosphate + CO2 (R07125, EC 4.1.1.85). Catalysed by 3-dehydro-L-gulonate-6-phosphate decarboxylase: sgbH_1 (Vspart_00573), sgbH_2 (Vspart_00803).
L-Xylulose <=> L-Xylulose 5-phosphate. ATP + L-Xylulose <=> ADP + L-Xylulose 5-phosphate (R01901, EC 2.7.1.53). Catalysed by L-xylulokinase: lyx.
D-Xylose <=> D-Xylulose (R01432, EC 5.3.1.5). Catalysed by xylose isomerase: xylA (Vspart_04137).
Pectate => 4-(4-Deoxy-alpha-D-gluc-4-enuronosyl)-D-galacturonate. Pectate <=> 4-(4-Deoxy-alpha-D-gluc-4-enuronosyl)-D-galacturonate + Pectate (R02361, EC 4.2.2.2, 4.2.2.9). Catalysed by pectate lyase: pel (Vspart_02202); pectate disaccharide-lyase: pelW (Vspart_02703); pectate disaccharide-lyase: pelX (Vspart_02709).
4-(4-Deoxy-alpha-D-gluc-4-enuronosyl)-D-galacturonate => 5-Dehydro-4-deoxy-D-glucuronate. 4-(4-Deoxy-alpha-D-gluc-4-enuronosyl)-D-galacturonate <=> 2 5-Dehydro-4-deoxy-D-glucuronate (R04382, EC 4.2.2.6). Catalysed by oligogalacturonide lyase: ogl (Vspart_02711).
Digalacturonate => 4-Deoxy-L-threo-hex-4-enopyranuronate. Digalacturonate <=> 4-Deoxy-L-threo-hex-4-enopyranuronate + D-Galacturonate (R13198, EC 4.2.2.6). Catalysed by oligogalacturonide lyase: ogl.
4-Deoxy-L-threo-hex-4-enopyranuronate <=> 5-Dehydro-4-deoxy-D-glucuronate (R13196, EC 4.2.99.25). Catalysed by unsaturated pyranuronate lyase: Vspart_02699.
2-Dehydro-3-deoxy-D-gluconate <=> (4S)-4,6-Dihydroxy-2,5-dioxohexanoate. 2-Dehydro-3-deoxy-D-gluconate + NAD+ <=> (4S)-4,6-Dihydroxy-2,5-dioxohexanoate + NADH + H+ (R01542, EC 1.1.1.127). Catalysed by 2-dehydro-3-deoxy-D-gluconate 5-dehydrogenase: kduD (Vspart_02698).
D-Ribulose 5-phosphate <=> D-Xylulose 5-phosphate (R01529, EC 5.1.3.1). Catalysed by ribulose-phosphate 3-epimerase: rpe (Vspart_00306).
D-Ribulose <=> D-Ribulose 5-phosphate. ATP + D-Ribulose <=> ADP + D-Ribulose 5-phosphate (R01526, EC 2.7.1.16). Catalysed by L-ribulokinase: araB (Vspart_03304).
D-Ribulose 1-phosphate <=> Glycerone phosphate + Glycolaldehyde (R12696, EC 4.1.2.17). Catalysed by L-fuculose-phosphate aldolase: fucA (Vspart_03370).
L-Arabinose <=> L-Ribulose (R01761, EC 5.3.1.4). Catalysed by L-arabinose isomerase: araA (Vspart_03301).
L-Ribulose <=> L-Ribulose 5-phosphate. ATP + L-Ribulose <=> ADP + L-Ribulose 5-phosphate (R02439, EC 2.7.1.16). Catalysed by L-ribulokinase: araB.
L-Ribulose 5-phosphate <=> L-Xylulose 5-phosphate (R03244, EC 5.1.3.22). Catalysed by L-ribulose-5-phosphate 3-epimerase: ulaE_1 (Vspart_00575), ulaE_2 (Vspart_00802).
L-Ribulose 5-phosphate <=> D-Xylulose 5-phosphate (R05850, EC 5.1.3.4). Catalysed by L-ribulose-5-phosphate 4-epimerase: araD (Vspart_00571), ulaF_1 (Vspart_00805).

Compounds on the reference map, across all species:
Pyruvate; 2-Oxoglutarate; UDP-glucose; D-Glucose 1-phosphate; Glycerone phosphate; Glycerol; UDP-glucuronate; D-Xylose; D-Glucuronate; D-Ribulose 5-phosphate; 2-Dehydro-3-deoxy-D-gluconate; D-Arabinose; D-Xylulose 5-phosphate; L-Arabinose; Glycolaldehyde; D-Ribulose; D-Xylulose; L-Xylulose; D-Galacturonate; Xylitol; 2,5-Dioxopentanoate; Pectate; Ribitol; D-Lyxose; D-Xylonate; L-Ribulose; D-Mannonate; L-Arabitol; D-Tagaturonate; 3-Dehydro-L-gulonate; Pectin; CDP-ribitol; L-Gulonate; D-Altronate; D-Fructuronate; D-Ribitol 5-phosphate; L-Ribulose 5-phosphate; L-Lyxose; D-Arabitol; D-Xylonolactone; Digalacturonate; L-Glyceraldehyde; D-Xylono-1,4-lactone; beta-D-Glucuronoside; L-Xylulose 5-phosphate; 2-Dehydro-3-deoxy-D-xylonate; 5-Dehydro-4-deoxy-D-glucuronate; (4S)-4,6-Dihydroxy-2,5-dioxohexanoate; (4R,5S)-4,5,6-Trihydroxy-2,3-dioxohexanoate; D-Glucuronate 1-phosphate; L-Xylonate; L-Lyxonate; 4-(4-Deoxy-alpha-D-gluc-4-enuronosyl)-D-galacturonate; L-Xylulose 1-phosphate; 3-Dehydro-L-gulonate 6-phosphate; L-Galactonate; 2-Dehydro-3-deoxy-L-galactonate; 3,6-Anhydro-alpha-L-galactopyranose; 3,6-Anhydro-L-galactonate; D-Ribulose 1-phosphate; 4-Deoxy-L-threo-hex-4-enopyranuronate

This pathway is Pentose and glucuronate interconversions - Vibrio spartinae.
KEGG pathway vsr00040
Class: Metabolism > Carbohydrate metabolism

Modules complete in this genome:
Glucuronate degradation, glucuronate => pyruvate + glyceraldehyde-3P (M00061)
Galacturonate degradation, bacteria, galacturonate => pyruvate + glyceraldehyde-3P (M00631)

Related pathways:
Glycolysis / Gluconeogenesis; Citrate cycle (TCA cycle); Pentose phosphate pathway; Galactose metabolism; Ascorbate and aldarate metabolism; Amino sugar and nucleotide sugar metabolism; Glycerolipid metabolism; Inositol phosphate metabolism; Riboflavin metabolism
